Organism: Thomasclavelia ramosa FDAARGOS 1105, genome GCF_016728785.1 (Erysipelotrichia); 1 of 33 orthologous groups of one pathway present.

- Rpl7Ae, Ribosomal protein L7Ae (RNA K-turn-binding protein) (COG1358): I6I62_RS05725 (WP_008791751.1, 98 aa)
Not found in this genome: RPP1A (COG2058), RPL13 (COG4352), RPL14A (COG2163), RPL15A (COG1632), RPL18A (COG1727), RPL19A (COG2147), RPL20A (COG2157), RPL21A (COG2139), RPL24A (COG2075), RPL30E (COG1911), RPL31A (COG2097), Rpl32e (COG1717), RPL34A (COG2174), Rpl35A (COG2451), RPL43A (COG1997), RPL37A (COG2126), RPL39 (COG2167), RPL40A (COG1552), RPL42A (COG1631), RPS3A (COG1890), RPS4A (COG1471), RPS6A (COG2125), RPS8A (COG2007), RPS17A (COG1383), RPS19A (COG2238), RPS24A (COG2004), RPS25 (COG4901), RPS26B (COG4830), RPS27ae (COG1998), RPS27A (COG2051), RPS28A (COG2053), RPS30 (COG4919)

Pathway or system: Archaeal ribosomal proteins.
